Organism: Aegilops tauschii
Source: MapMan bin assignment (PLAZA 5.0)

Genes assigned to this bin (3):
- AET3Gv20859600
- AET2Gv21086900
- AET1Gv20548400

MapMan bin: Amino acid metabolism > biosynthesis > serine family > glycine > serine hydroxymethyltransferase (SHM)
Identifier: 4.1.4.3.1
Parent bin: Amino acid metabolism > biosynthesis > serine family > glycine
